One subsystem of AGORA2 Salmonella enterica subsp enterica serovar Agona str 01 O 05, a genome-scale metabolic model of Salmonella enterica subsp enterica serovar Agona str 01 O 05, version 2.01: 75 reactions and 69 genes.

1. 2,3-Cyclic UMP 3-nucleotidohydrolase, EC 3.1.4.16
   2,3-cyclic UMP(1-) + H2O -> 3-UMP(2-) + H+  (cytosol)
   Genes: WP_000589380.1 or SA01_RS26110

2. 2,3-Cyclic CMP 3-nucleotidohydrolase, EC 3.1.4.16
   2,3-Cyclic CMP + H2O -> 3-cmp + H+  (cytosol)
   Genes: WP_000589380.1 or SA01_RS26110

3. 2,3-Cyclic AMP 3-nucleotidohydrolase, EC 3.1.4.16
   2,3-Cyclic AMP + H2O -> 3-AMP(2-) + H+  (cytosol)
   Genes: SA01_RS26110 or WP_000589380.1

4. 2,3-Cyclic GMP 3-nucleotidohydrolase, EC 3.1.4.16
   2,3-Cyclic GMP + H2O -> 3-GMP + H+  (cytosol)
   Genes: SA01_RS26110 or WP_000589380.1

5. Adenylate Kinase, EC 2.7.4.3
   AMP + ATP <-> 2 ADP  (cytosol)
   Genes: WP_001220237.1 or SA01_RS16280

6. adenylate kinase (Inorganic triphosphate), EC 2.7.4.3
   AMP + triphosphate(5-) <-> ADP + Diphosphate  (cytosol)
   Genes: WP_001220237.1 or SA01_RS16280

7. Adenylate Cyclase, EC 4.6.1.1
   ATP -> 3,5-cyclic AMP(1-) + Diphosphate  (cytosol)
   Genes: (SA01_RS24385 or SA01_RS25410 or WP_000281716.1) or (WP_000281716.1 or SA01_RS25410 or SA01_RS24385)

8. 3, 5-Cyclic-Nucleotide Phosphodiesterase, EC 3.1.4.17, 3.1.4.53
   3,5-cyclic AMP(1-) + H2O -> AMP + H+  (cytosol)
   Genes: SA01_RS24035

9. ADPribose Diphosphatase, EC 3.6.1.13
   ADPribose + H2O -> AMP + 2 H+ + alpha-D-Ribose 5-phosphate  (cytosol)
   Genes: SA01_RS24045

10. AMP nucleosidase, EC 3.2.2.4
   AMP + H2O -> Adenine + alpha-D-Ribose 5-phosphate  (cytosol)
   Genes: SA01_RS20900 or WP_000428200.1

11. Purine-Nucleoside Phosphorylase (Adenosine), EC 2.4.2.1
   Adenosine + phosphate <-> Adenine + alpha-D-Ribose 1-phosphate  (cytosol)
   Genes: SA01_RS23250 or SA01_RS12375 or (WP_000224864.1 or WP_001119748.1)

12. Purine-Nucleoside Phosphorylase (Xanthosine), EC 2.4.2.-, 2.4.2.1
   phosphate + xanthosine <-> alpha-D-Ribose 1-phosphate + Xanthine  (cytosol)
   Genes: SA01_RS23250 or SA01_RS12375 or (WP_001119748.1 or WP_000224864.1)

13. Ap4A hydrolase, EC 3.6.1.41
   P(1),P(4)-bis(5-adenosyl) tetraphosphate(4-) + H2O -> 2 ADP + 2 H+  (cytosol)
   Genes: SA01_RS08640

14. 3, 5-Bisphosphate Nucleotidase, EC 3.1.3.7, 3.1.3.97
   H2O + adenosine 3,5-bismonophosphate(4-) -> AMP + phosphate  (cytosol)
   Genes: SA01_RS26105 or WP_001241923.1

15. 3,5-Cyclic-nucleotide 5-nucleotidohydrolase
   3,5-Cyclic nucleotide + H2O <-> Nucleoside 5-phosphate  (cytosol)
   Genes: SA01_RS24035

16. ATPcytidine 5-Phosphotransferase, EC 2.7.1.213, 2.7.1.48
   ATP + Cytidine -> ADP + CMP + H+  (cytosol)
   Genes: SA01_RS20295 or WP_000132082.1 or (WP_000806795.1 or SA01_RS07810)

17. cytidine kinase (GTP), EC 2.7.1.213, 2.7.1.48
   Cytidine + GTP -> CMP + GDP + H+  (cytosol)
   Genes: SA01_RS20295 or WP_000132082.1 or (SA01_RS07810 or WP_000806795.1)

18. Cytidylate Kinase (CMP), EC 2.7.4.14, 2.7.4.25
   ATP + CMP <-> ADP + CDP  (cytosol)
   Genes: SA01_RS18875 or WP_000125007.1

19. Nucleoside-Diphosphate Kinase (ATP:CDP), EC 2.7.4.6
   ATP + CDP <-> ADP + CTP  (cytosol)
   Genes: SA01_RS11860 or WP_000963846.1

20. dCTP deaminase, EC 3.5.4.13
   CTP + H2O + H+ -> Ammonium + UTP  (cytosol)
   Genes: SA01_RS20300 or WP_001234783.1

21. CTP Synthase (NH3), EC 6.3.4.2
   ATP + Ammonium + UTP -> ADP + CTP + 2 H+ + phosphate  (cytosol)
   Genes: SA01_RS07655 or (SA01_RS11015 or WP_000207646.1)

22. ribonucleoside-triphosphate reductase (CTP), EC 1.17.4.2
   CTP + Reduced thioredoxin -> dCTP + H2O + Oxidized thioredoxin  (cytosol)
   Genes: SA01_RS25870

23. dCTP deaminase, EC 3.5.4.13
   dCTP + H2O + H+ -> dUTP + Ammonium  (cytosol)
   Genes: SA01_RS20300 or WP_001234783.1

24. Nucleoside-Diphosphate Kinase (ATP:dUDP), EC 2.7.4.6
   ATP + dUDP <-> ADP + dUTP  (cytosol)
   Genes: SA01_RS11860 or WP_000963846.1

25. Nucleoside-Diphosphate Kinase (ATP:dCDP), EC 2.7.4.6
   ATP + dCDP <-> ADP + dCTP  (cytosol)
   Genes: SA01_RS11860 or WP_000963846.1

26. UTPcytidine 5-phosphotransferase, EC 2.7.1.48
   Cytidine + UTP -> CMP + H+ + UDP  (cytosol)
   Genes: SA01_RS20295 or WP_000132082.1 or (WP_000806795.1 or SA01_RS07810)

27. Nucleoside-Diphosphate Kinase (ATP:UDP), EC 2.7.4.6
   ATP + UDP <-> ADP + UTP  (cytosol)
   Genes: SA01_RS11860 or WP_000963846.1

28. ribonucleoside-triphosphate reductase (UTP), EC 1.17.4.2
   Reduced thioredoxin + UTP -> dUTP + H2O + Oxidized thioredoxin  (cytosol)
   Genes: SA01_RS25870

29. Ribonucleoside-Diphosphate Reductase (CDP), EC 1.17.4.1
   CDP + Reduced thioredoxin -> dCDP + H2O + Oxidized thioredoxin  (cytosol)
   Genes: SA01_RS13225 or (SA01_RS09820 and SA01_RS09825 and SA01_RS09815) or SA01_RS13230

30. Cytidylate Kinase (dCMP), EC 2.7.4.13, 2.7.4.14, 2.7.4.25
   ATP + dCMP <-> ADP + dCDP  (cytosol)
   Genes: WP_000125007.1 or SA01_RS18875

31. Deoxyguanylate Kinase (dGMP:ATP), EC 2.7.4.12, 2.7.4.13, 2.7.4.8
   ATP + dGMP <-> ADP + dGDP  (cytosol)
   Genes: (WP_000046966.1 or SA01_RS22105) or (SA01_RS22105 or WP_000046966.1)

32. Nucleoside-Diphosphate Kinase (ATP:dGDP), EC 2.7.4.6
   ATP + dGDP <-> ADP + dGTP  (cytosol)
   Genes: SA01_RS11860 or WP_000963846.1

33. Deoxyuridine Kinase (ATP:Deoxyuridine), EC 2.7.1.145, 2.7.1.21
   ATP + Deoxyuridine -> ADP + dUMP + H+  (cytosol)
   Genes: (WP_000068097.1 or SA01_RS17080) or WP_001173663.1

34. Thymidylate Synthase, EC 2.1.1.45
   dUMP + 5,10-Methylenetetrahydrofolate -> 7,8-Dihydrofolate + dTMP  (cytosol)
   Genes: WP_000816247.1 or SA01_RS07925

35. DTMP Kinase, EC 2.7.4.12, 2.7.4.13, 2.7.4.9
   ATP + dTMP -> ADP + dTDP  (cytosol)
   Genes: WP_000535396.1 or SA01_RS19950

36. Nucleoside-Diphosphate Kinase (ATP:dTDP), EC 2.7.4.6
   ATP + dTDP <-> ADP + dTTP  (cytosol)
   Genes: SA01_RS11860 or WP_000963846.1

37. ATP:dUMP Phosphotransferase, EC 3.2.1.18
   ATP + dUMP <-> ADP + dUDP  (cytosol)
   Genes: WP_000046966.1 or SA01_RS22105

38. Deoxyuridine Phosphorylase, EC 2.4.2.1, 2.4.2.2, 2.4.2.3, 2.4.2.4
   Deoxyuridine + phosphate <-> 2-Deoxy-D-ribose 1-phosphate + uracil  (cytosol)
   Genes: SA01_RS23250 or (WP_000224864.1 or WP_001119748.1)

39. guanosine-5-triphosphate,3-diphosphate diphosphatase, EC 3.6.1.40
   Guanosine 3-diphosphate 5-triphosphate + H2O -> H+ + phosphate + Guanosine 3,5-bis(diphosphate)  (cytosol)
   Genes: WP_001089447.1 or SA01_RS24280

40. guanosine-3,5-bis(diphosphate) 3-diphosphatase, EC 3.1.7.2
   H2O + Guanosine 3,5-bis(diphosphate) -> GDP + Diphosphate  (cytosol)
   Genes: SA01_RS22115 or SA01_RS07710

41. Inosine hydrolase, EC 3.2.2.8
   H2O + Inosine -> Hypoxanthine + D-ribose  (cytosol)
   Genes: SA01_RS23640

42. Nucleoside-Diphosphate Kinase (ATP:GDP), EC 2.7.4.6
   ATP + GDP <-> ADP + GTP  (cytosol)
   Genes: SA01_RS11860 or WP_000963846.1

43. Nucleoside-Diphosphate Kinase (ATP:DIDP), EC 2.7.4.6
   ATP + dIDP <-> ADP + dITP(4-)  (cytosol)
   Genes: WP_000963846.1

44. ATP:nucleoside-phosphate phosphotransferase
   ATP + Nucleoside phosphate <-> ADP + Nucleoside diphosphate  (cytosol)
   Genes: SA01_RS22105 or WP_000046966.1

45. 5-Nucleotidase (dAMP), EC 3.1.3.5, 3.1.3.89
   dAMP(2-) + H2O -> 2-deoxyadenosine + phosphate  (cytosol)
   Genes: SA01_RS23555 or SA01_RS16250 or SA01_RS21530

46. Deoxyadenosine Deaminase, EC 3.5.4.4
   2-deoxyadenosine + H2O + H+ -> Deoxyinosine + Ammonium  (cytosol)
   Genes: SA01_RS14995 or WP_000565565.1

47. 5-Nucleotidase (AMP), EC 3.1.3.5
   AMP + H2O -> Adenosine + phosphate  (cytosol)
   Genes: SA01_RS23555 or SA01_RS16250 or SA01_RS21530

48. Adenosine Kinase, EC 2.7.1.20, 2.7.1.74
   Adenosine + ATP -> ADP + AMP + H+  (cytosol)
   Genes: SA01_RS08905 or WP_001270913.1

49. 5-Nucleotidase (dGMP), EC 3.1.3.5, 3.1.3.89
   dGMP + H2O -> Deoxyguanosine + phosphate  (cytosol)
   Genes: SA01_RS21530 or SA01_RS16250 or SA01_RS23555

50. 3, 5-Cyclic-Nucleotide Phosphodiesterase, EC 3.1.4.17, 3.1.4.35
   3,5-cyclic GMP(1-) + H2O -> GMP + H+  (cytosol)
   Genes: SA01_RS24035

51. Guanylate Kinase (GMP:ATP), EC 2.7.4.8
   ATP + GMP <-> ADP + GDP  (cytosol)
   Genes: (WP_000046966.1 or SA01_RS22105) or (SA01_RS22105 or WP_000046966.1)

52. guanylate kinase (GMPdATP), EC 2.7.4.8
   dATP + GMP <-> dADP + GDP  (cytosol)
   Genes: SA01_RS22105 or WP_000046966.1

53. Nucleoside-Diphosphate Kinase (ATP:dADP), EC 2.7.4.6
   ATP + dADP <-> ADP + dATP  (cytosol)
   Genes: SA01_RS11860 or WP_000963846.1

54. ATP:AMP Phosphotransferase Ec:2.7.4.11
   ATP + dAMP(2-) <-> ADP + dADP  (cytosol)
   Genes: SA01_RS16280 or WP_001220237.1

55. GMP Reductase, EC 1.7.1.7
   GMP + 2 H+ + NADPH -> IMP + NADP+ + Ammonium  (cytosol)
   Genes: SA01_RS08910

56. Adenylosuccinate Synthase, EC 6.3.4.4
   L-aspartate + GTP + IMP -> N6-(1,2-Dicarboxyethyl)-AMP + GDP + 2 H+ + phosphate  (cytosol)
   Genes: WP_000527965.1 or SA01_RS26290

57. IMP Dehydrogenase, EC 1.1.1.205
   H2O + IMP + NAD+ -> H+ + NADH + Xanthosine 5-phosphate  (cytosol)
   Genes: SA01_RS11930 or WP_000944174.1

58. 5-Nucleotidase (XMP), EC 3.1.3.5
   H2O + Xanthosine 5-phosphate -> phosphate + xanthosine  (cytosol)
   Genes: SA01_RS21530 or SA01_RS16250 or SA01_RS23555

59. Xanthosine hydrolase, EC 3.2.2.8
   H2O + xanthosine -> D-ribose + Xanthine  (cytosol)
   Genes: SA01_RS23640

60. Guanosine Aminohydrolase, EC 3.5.4.15
   Guanosine + H2O + H+ <-> Ammonium + xanthosine  (cytosol)
   Genes: SA01_RS20515

61. 5-Nucleotidase (GMP), EC 3.1.3.5
   GMP + H2O -> Guanosine + phosphate  (cytosol)
   Genes: SA01_RS23555 or SA01_RS21530 or SA01_RS16250

62. Guanosine ribohydrolase, EC 3.2.2.1
   Guanosine + H2O -> Guanine + D-ribose  (cytosol)
   Genes: SA01_RS23640

63. guanosine kinase, EC 2.7.1.73
   ATP + Guanosine -> ADP + GMP + H+  (cytosol)
   Genes: SA01_RS16265

64. Ribonucleoside-Diphosphate Reductase (ADP), EC 1.17.4.1
   ADP + Reduced thioredoxin -> dADP + H2O + Oxidized thioredoxin  (cytosol)
   Genes: SA01_RS13225 or (SA01_RS09815 and SA01_RS09825 and SA01_RS09820) or SA01_RS13230

65. Ribonucleoside-Diphosphate Reductase (GDP), EC 1.17.4.1
   GDP + Reduced thioredoxin -> dGDP + H2O + Oxidized thioredoxin  (cytosol)
   Genes: SA01_RS13225 or (SA01_RS09820 and SA01_RS09825 and SA01_RS09815) or SA01_RS13230

66. Ribonucleoside-Diphosphate Reductase (UDP), EC 1.17.4.1
   Reduced thioredoxin + UDP -> dUDP + H2O + Oxidized thioredoxin  (cytosol)
   Genes: SA01_RS13225 or (SA01_RS09825 and SA01_RS09815 and SA01_RS09820) or SA01_RS13230

67. ribonucleoside-triphosphate reductase (ATP), EC 1.17.4.2
   ATP + Reduced thioredoxin -> dATP + H2O + Oxidized thioredoxin  (cytosol)
   Genes: SA01_RS25870

68. ribonucleoside-triphosphate reductase (GTP), EC 1.17.4.2
   GTP + Reduced thioredoxin -> dGTP + H2O + Oxidized thioredoxin  (cytosol)
   Genes: SA01_RS25870

69. Sulfate Adenylyltransferase, EC 2.7.7.4
   ATP + H+ + sulfate -> 5-adenylyl sulfate(2-) + Diphosphate  (cytosol)
   Genes: (WP_000372384.1 or SA01_RS07565) or SA01_RS07560

70. Adenylyl-Sulfate Kinase, EC 2.7.1.25
   5-adenylyl sulfate(2-) + ATP -> ADP + H+ + Phosphoadenosine phosphosulfate  (cytosol)
   Genes: SA01_RS07555

71. 3, 5-Bisphosphate Nucleotidase (Paps), EC 3.1.3.7
   H2O + Phosphoadenosine phosphosulfate -> 5-adenylyl sulfate(2-) + phosphate  (cytosol)
   Genes: WP_001241923.1

72. Thymidine Kinase (ATP:Thymidine), EC 2.7.1.145, 2.7.1.21
   ATP + Thymidine -> ADP + dTMP + H+  (cytosol)
   Genes: (SA01_RS17080 or WP_000068097.1) or WP_001173663.1

73. UMP Kinase, EC 2.7.4.14, 2.7.4.22, 2.7.4.4
   ATP + UMP <-> ADP + UDP  (cytosol)
   Genes: (WP_001220237.1 or SA01_RS16280) or (WP_000046966.1 or SA01_RS22105)

74. ITPcytidine 5-phosphotransferase, EC 2.7.4.14
   Cytidine + ITP(3-) -> CMP + H+ + IDP(3-)  (cytosol)
   Genes: (WP_000125007.1 or SA01_RS18875) or (WP_000806795.1 or SA01_RS07810)

75. Nucleoside-Diphosphate Kinase (ATP:IDP), EC 2.7.4.6
   ATP + IDP(3-) <-> ADP + ITP(3-)  (cytosol)
   Genes: SA01_RS11860 or WP_000963846.1

Subsystem: Nucleotide interconversion